Organism: Homo sapiens

Components:
- VWC2 (Brorin, UniProt Q2TAL6)
- OR51F2 (Olfactory receptor 51F2, UniProt Q8NH61)

hu.MAP: huMAP3_00569.1
Evidence: machine learning method evidence used in automatic assertion (ECO:0008004)

Complex: Predicted complex OR51F2-VWC2
Complex Portal accession: CPX-22126